One subsystem of EMBL GEMs Aliterella atlantica CENA595, a genome-scale metabolic model of Aliterella atlantica CENA595: 12 reactions and 11 genes.
The model file names no subsystems; reactions are grouped by the subsystem or pathway that their identifiers have in BiGG, VMH, KEGG or MetaCyc, so a group may be only a fragment of its pathway.

reaction | equation | compartment | EC | gene rule | PMID
Beta-D-Glucose-6-phosphate NADP+ 1-oxoreductase | Nicotinamide adenine dinucleotide phosphate + Beta D glucose 6 phosphate -> 6-phospho-D-glucono-1,5-lactone + H+ + Nicotinamide adenine dinucleotide phosphate - reduced | cytosol | 1.1.1.49 | WP_045055966.1 | -
Glucose 6-phosphate dehydrogenase | D-Glucose 6-phosphate + Nicotinamide adenine dinucleotide phosphate <-> 6-phospho-D-glucono-1,5-lactone + H+ + Nicotinamide adenine dinucleotide phosphate - reduced | cytosol | 1.1.1.49 | WP_045055966.1 | -
6-phosphogluconolactonase | 6-phospho-D-glucono-1,5-lactone + H2O -> 6-Phospho-D-gluconate + H+ | cytosol | 3.1.1.31 | WP_045054609.1 | -
Phosphogluconate dehydrogenase | 6-Phospho-D-gluconate + Nicotinamide adenine dinucleotide phosphate -> CO2 + Nicotinamide adenine dinucleotide phosphate - reduced + D-Ribulose 5-phosphate | cytosol | 1.1.1.44 | WP_045054806.1 | -
Ribulose 5-phosphate 3-epimerase | D-Ribulose 5-phosphate <-> D-Xylulose 5-phosphate | cytosol | 5.1.3.1 | WP_045053837.1 | -
Transketolase | Alpha-D-Ribose 5-phosphate + D-Xylulose 5-phosphate <-> Glyceraldehyde 3-phosphate + Sedoheptulose 7-phosphate | cytosol | 2.2.1.1 | WP_045053133.1 | -
Transaldolase | Glyceraldehyde 3-phosphate + Sedoheptulose 7-phosphate <-> D-Erythrose 4-phosphate + D-Fructose 6-phosphate | cytosol | 2.2.1.2 | WP_045055967.1 | -
Sedoheptulose 1,7-bisphosphate D-glyceraldehyde-3-phosphate-lyase | Sedoheptulose 1,7-bisphosphate <-> Dihydroxyacetone phosphate + D-Erythrose 4-phosphate | cytosol | 4.1.2.13 | WP_045056769.1 | -
Transketolase | D-Erythrose 4-phosphate + D-Xylulose 5-phosphate <-> D-Fructose 6-phosphate + Glyceraldehyde 3-phosphate | cytosol | 2.2.1.1 | WP_045053133.1 | -
Phosphofructokinase (s7p) | ATP + Sedoheptulose 7-phosphate -> ADP + H+ + Sedoheptulose 1,7-bisphosphate | cytosol | 2.7.1.11 | WP_045055873.1 | -
Sedoheptulose-bisphosphatase | H2O + Sedoheptulose 1,7-bisphosphate -> Phosphate + Sedoheptulose 7-phosphate | cytosol | 3.1.3.37 | WP_045054421.1 or WP_045055968.1 | -
Ribose-5-phosphate isomerase | Alpha-D-Ribose 5-phosphate <-> D-Ribulose 5-phosphate | cytosol | 5.3.1.6 | WP_045056217.1 | -

Genes: WP_045056769.1, WP_045055966.1, WP_045054806.1, WP_045055873.1, WP_045054609.1, WP_045053837.1, WP_045056217.1, WP_045054421.1, WP_045055968.1, WP_045055967.1, WP_045053133.1

Subsystem: Pentose phosphate pathway